Hexose metabolism in Aureimonas jatrophae

Class: Carbohydrate metabolism. Proteins placed by automatic annotation (unreviewed entries).

Member: aldose 1-epimerase (EC 5.1.3.3). Genes: SAMN05192530_10853 (A0A1H0KMU2)
  alpha-D-glucose = beta-D-glucose [RHEA:10264]
